# Riboflavin metabolism - Vibrio mediterranei
KEGG pathway vsh00740
Organism: Vibrio mediterranei (Prokaryotes > Bacteria > other Gammaproteobacteria > Vibrio)
Genes are placed on KEGG's reference pathway by orthology. The organism may not use every step.
Class: Metabolism > Metabolism of cofactors and vitamins

Riboflavin biosynthesis, plants and bacteria, GTP => riboflavin/FMN/FAD (module M00125, complete in this genome)
Step 1: GTP => 2,5-Diamino-6-(5-phospho-D-ribosylamino)pyrimidin-4(3H)-one. GTP + 4 H2O <=> Formate + 2,5-Diamino-6-(5-phospho-D-ribosylamino)pyrimidin-4(3H)-one + 2 Orthophosphate (R00425, EC 3.5.4.25). Catalysed by GTP cyclohydrolase II: BSZ05_00290; 3,4-dihydroxy 2-butanone 4-phosphate synthase / GTP cyclohydrolase II: BSZ05_02265, BSZ05_16650.
Step 2: 2,5-Diamino-6-(5-phospho-D-ribosylamino)pyrimidin-4(3H)-one => 5-Amino-6-(5'-phosphoribosylamino)uracil. 2,5-Diamino-6-(5-phospho-D-ribosylamino)pyrimidin-4(3H)-one + H2O <=> 5-Amino-6-(5'-phosphoribosylamino)uracil + Ammonia (R03459, EC 3.5.4.26). Catalysed by diaminohydroxyphosphoribosylaminopyrimidine deaminase / 5-amino-6-(5-phosphoribosylamino)uracil reductase: BSZ05_02275.
Step 3: 5-Amino-6-(5'-phosphoribosylamino)uracil => 5-Amino-6-(5'-phospho-D-ribitylamino)uracil. 5-Amino-6-(5'-phospho-D-ribitylamino)uracil + NADP+ <=> 5-Amino-6-(5'-phosphoribosylamino)uracil + NADPH + H+ (R03458, EC 1.1.1.193). Catalysed by diaminohydroxyphosphoribosylaminopyrimidine deaminase / 5-amino-6-(5-phosphoribosylamino)uracil reductase: BSZ05_02275.
Step 4: 5-Amino-6-(5'-phospho-D-ribitylamino)uracil => 5-Amino-6-(1-D-ribitylamino)uracil. 5-Amino-6-(5'-phospho-D-ribitylamino)uracil + H2O <=> 5-Amino-6-(1-D-ribitylamino)uracil + Orthophosphate (R07280, EC 3.1.3.104). Catalysed by FMN hydrolase / 5-amino-6-(5-phospho-D-ribitylamino)uracil phosphatase: BSZ05_05755.
Step 5: New starting compound: D-Ribulose 5-phosphate => L-3,4-Dihydroxybutan-2-one 4-phosphate. D-Ribulose 5-phosphate <=> L-3,4-Dihydroxybutan-2-one 4-phosphate + Formate (R07281, EC 4.1.99.12). Catalysed by 3,4-dihydroxy 2-butanone 4-phosphate synthase: BSZ05_03035; 3,4-dihydroxy 2-butanone 4-phosphate synthase / GTP cyclohydrolase II: BSZ05_02265, BSZ05_16650.
Step 6: 5-Amino-6-(1-D-ribitylamino)uracil + L-3,4-Dihydroxybutan-2-one 4-phosphate => 6,7-Dimethyl-8-(D-ribityl)lumazine. 5-Amino-6-(1-D-ribitylamino)uracil + L-3,4-Dihydroxybutan-2-one 4-phosphate <=> 6,7-Dimethyl-8-(D-ribityl)lumazine + 2 H2O + Orthophosphate (R04457, EC 2.5.1.78). Catalysed by 6,7-dimethyl-8-ribityllumazine synthase: BSZ05_02260.
Step 7: 6,7-Dimethyl-8-(D-ribityl)lumazine => Riboflavin. 2 6,7-Dimethyl-8-(D-ribityl)lumazine <=> Riboflavin + 5-Amino-6-(1-D-ribitylamino)uracil (R00066, EC 2.5.1.9). Catalysed by riboflavin synthase: BSZ05_00405, BSZ05_02270.
Step 8: Riboflavin => FMN. ATP + Riboflavin <=> ADP + FMN (R00549, EC 2.7.1.26). Catalysed by riboflavin kinase / FMN adenylyltransferase: BSZ05_09500.
Step 9: FMN => FAD. ATP + FMN <=> Diphosphate + FAD (R00161, EC 2.7.7.2). Catalysed by riboflavin kinase / FMN adenylyltransferase: BSZ05_09500.

Further reactions
  FMN => Riboflavin. FMN + H2O <=> Riboflavin + Orthophosphate (R00548, EC 3.1.3.102, 3.1.3.2). Catalysed by acid phosphatase (class B): BSZ05_12325; FMN hydrolase / 5-amino-6-(5-phospho-D-ribitylamino)uracil phosphatase: BSZ05_05755.
  Riboflavin => Reduced riboflavin. Reduced riboflavin + NADP+ <=> Riboflavin + NADPH + H+ (R05707, EC 1.5.1.41). Catalysed by NAD(P)H-flavin reductase: BSZ05_05850.
  FMN => Reduced FMN. Reduced FMN + NAD+ <=> FMN + NADH + H+ (R05705, EC 1.5.1.41). Catalysed by NAD(P)H-flavin reductase: BSZ05_05850.
  Dimethylallyl phosphate + Reduced FMN => Prenylated FMNH2. Dimethylallyl phosphate + Reduced FMN <=> Prenylated FMNH2 + Orthophosphate (R11225, EC 2.5.1.129). Catalysed by flavin prenyltransferase: BSZ05_08205.
  FMN => Reduced FMN. Reduced FMN + NADP+ <=> FMN + NADPH + H+ (R05706, EC 1.5.1.38). Catalysed by FMN reductase (NADPH): BSZ05_22625.
  Riboflavin => Reduced riboflavin. Reduced riboflavin + NAD+ <=> Riboflavin + NADH + H+ (R09750, EC 1.5.1.41). Catalysed by NAD(P)H-flavin reductase: BSZ05_05850.
  Dimethylallyl diphosphate => Dimethylallyl phosphate. Dimethylallyl diphosphate + H2O <=> Dimethylallyl phosphate + Orthophosphate (R12896, EC 3.6.1.-). Catalysed by ADP-ribose diphosphatase: nudF (BSZ05_04075), BSZ05_23365.
  Prenol => Dimethylallyl phosphate. Prenol + ATP <=> Dimethylallyl phosphate + ADP (R12897, EC 2.7.1.-). Catalysed by hydroxyethylthiazole kinase: BSZ05_26240.

Modules complete in this genome
  Riboflavin biosynthesis, plants and bacteria, GTP => riboflavin/FMN/FAD (M00125)
